Organism: Mus musculus (translated from human by orthology)

Regulation collected from pathway and interaction resources:
- Binding partners, no direction known: Rab2a [HINT, HuRI, IntAct; PMID 33961781, 32296183]; Rab2b [HINT, HuRI, IntAct; PMID 33961781, 32296183]

Target: Garin1a
Identifier: B2RXB0
Protein name: Golgi-associated RAB2 interactor protein 1A